Organism: Parahaliea maris. Proteins placed by automatic annotation (unreviewed entries).

Sub-pathway: L-homocysteine from S-adenosyl-L-homocysteine
Step 1 of 1: adenosylhomocysteinase (EC 3.13.2.1). Genes: ahcY (FV139_16985, A0A5C8ZQA8)
  S-adenosyl-L-homocysteine + H2O = L-homocysteine + adenosine [RHEA:21708]

Pathway: L-homocysteine biosynthesis (amino-acid biosynthesis) in Parahaliea maris.
